(R)-mevalonate degradation in Lactobacillus kalixensis DSM 16043

Class: Metabolic intermediate metabolism. Proteins placed by automatic annotation (unreviewed entries).

Sub-pathway: (S)-3-hydroxy-3-methylglutaryl-CoA from (R)-mevalonate
Step 1 of 1: hydroxymethylglutaryl-CoA reductase (EC 1.1.1.88). Genes: FC46_GL001308 (A0A0R1UC66)
  (R)-mevalonate + 2 NAD(+) + CoA = (3S)-3-hydroxy-3-methylglutaryl-CoA + 2 NADH + 2 H(+) [RHEA:14833]
